Butanoate metabolism - Tamlana sp. s12
KEGG pathway tay00650
Organism: Tamlana sp. s12 (Prokaryotes > Bacteria > Bacteroidota > Tamlana)
The steps and any description are KEGG's general ones. This genome's genes are matched to them by orthology.
Class: Metabolism > Carbohydrate metabolism

Reactions:
* Acetyl-CoA <=> Acetoacetyl-CoA. 2 Acetyl-CoA <=> CoA + Acetoacetyl-CoA (R00238, EC 2.3.1.9). Catalysed by acetyl-CoA C-acetyltransferase: JJL45_12285.
* (S)-3-Hydroxy-3-methylglutaryl-CoA => Acetoacetate + Acetyl-CoA. (S)-3-Hydroxy-3-methylglutaryl-CoA <=> Acetyl-CoA + Acetoacetate (R01360, EC 4.1.3.4). Catalysed by hydroxymethylglutaryl-CoA lyase: JJL45_08495.
* Succinate semialdehyde => Succinate. Succinate semialdehyde + NAD+ + H2O <=> Succinate + NADH + H+ (R00713, EC 1.2.1.16). Catalysed by succinate-semialdehyde dehydrogenase / glutarate-semialdehyde dehydrogenase: JJL45_04645.
* Succinate semialdehyde => Succinate. Succinate semialdehyde + NADP+ + H2O <=> Succinate + NADPH + H+ (R00714, EC 1.2.1.16, 1.2.1.79). Catalysed by succinate-semialdehyde dehydrogenase / glutarate-semialdehyde dehydrogenase: JJL45_04645.
* Succinate <=> Fumarate. Quinone + Succinate <=> Hydroquinone + Fumarate (R02164, EC 1.3.5.1). Catalysed by succinate dehydrogenase flavoprotein subunit: JJL45_00930; succinate dehydrogenase iron-sulfur subunit: JJL45_00925; succinate dehydrogenase cytochrome b subunit: JJL45_00935.
* Pyruvate => Acetyl-CoA. Acetyl-CoA + Formate <=> CoA + Pyruvate (R00212, EC 2.3.1.54). Catalysed by formate C-acetyltransferase: pflB (JJL45_07780).
* Pyruvate => (S)-2-Acetolactate. (S)-2-Acetolactate + CO2 <=> 2 Pyruvate (R00226, EC 2.2.1.6). Catalysed by acetolactate synthase I/II/III large subunit: ilvB (JJL45_00320); acetolactate synthase I/III small subunit: ilvN (JJL45_00315).
* Crotonoyl-CoA <=> (S)-3-Hydroxybutanoyl-CoA. (S)-3-Hydroxybutanoyl-CoA <=> Crotonoyl-CoA + H2O (R03026, EC 4.2.1.150). Catalysed by short-chain-enoyl-CoA hydratase: JJL45_03850.
* (S)-3-Hydroxybutanoyl-CoA <=> Acetoacetyl-CoA. (S)-3-Hydroxybutanoyl-CoA + NAD+ <=> Acetoacetyl-CoA + NADH + H+ (R01975, EC 1.1.1.35). Catalysed by 3-hydroxyacyl-CoA dehydrogenase: JJL45_07760.
* (S)-3-Hydroxybutanoyl-CoA <=> Acetoacetyl-CoA. (S)-3-Hydroxybutanoyl-CoA + NADP+ <=> Acetoacetyl-CoA + NADPH + H+ (R01976, EC 1.1.1.157). Catalysed by 3-hydroxybutyryl-CoA dehydrogenase: JJL45_13845.

Other genes on the map:
* JJL45_03710: CoA transferase subunit
* JJL45_03720: CoA transferase subunit
